# Biotin metabolism - Mus caroli (Ryukyu mouse)
KEGG pathway mcal00780
Organism: Mus caroli (Ryukyu mouse) (Eukaryotes > Animals > Mammals > Rodents)
Projected from a reference pathway through KEGG orthologs, so not all of it need apply to this organism.
Class: Metabolism > Metabolism of cofactors and vitamins

[Reactions]
- Malonyl-[acp] methyl ester => 3-Ketoglutaryl-[acp] methyl ester. Malonyl-[acp] methyl ester + Malonyl-[acyl-carrier protein] <=> 3-Ketoglutaryl-[acp] methyl ester + CO2 + Acyl-carrier protein (R10115, EC 2.3.1.179). Catalysed by 3-oxoacyl-[acyl-carrier-protein] synthase II: Oxsm (110309207).
- Glutaryl-[acp] methyl ester => 3-Ketopimeloyl-[acp] methyl ester. Glutaryl-[acp] methyl ester + Malonyl-[acyl-carrier protein] <=> 3-Ketopimeloyl-[acp] methyl ester + CO2 + Acyl-carrier protein (R10119, EC 2.3.1.179). Catalysed by 3-oxoacyl-[acyl-carrier-protein] synthase II: Oxsm.
- Biotin => Biotinyl-5'-AMP. ATP + Biotin <=> Diphosphate + Biotinyl-5'-AMP (R01074, EC 6.3.4.10, 6.3.4.11, 6.3.4.15, 6.3.4.9). Catalysed by biotin---protein ligase: Hlcs (110311917).
- Biotinyl-5'-AMP => Holo-[carboxylase]. Biotinyl-5'-AMP + Apo-[carboxylase] <=> AMP + Holo-[carboxylase] (R05145, EC 6.3.4.10, 6.3.4.11, 6.3.4.15, 6.3.4.9). Catalysed by biotin---protein ligase: Hlcs.
- Biocytin => L-Lysine + Biotin. Biocytin + H2O <=> Biotin + L-Lysine (R01077, EC 3.5.1.12). Catalysed by biotinidase: Btd (110309042).
